A KEGG organism pathway
Organism: Chryseotalea sp. WA131a (Prokaryotes > Bacteria > Bacteroidota > Chryseotalea)
The steps and any description are KEGG's general ones. This genome's genes are matched to them by orthology.
Only part of this genome's gene assignments is listed here.

[Reactions]
Palmitoyl-CoA => trans-Hexadec-2-enoyl-CoA. Palmitoyl-CoA + FAD <=> trans-Hexadec-2-enoyl-CoA + FADH2 (R01279, EC 1.3.3.6). Catalysed by acyl-CoA oxidase: KA713_11610.
Tetradecanoyl-CoA => trans-Tetradec-2-enoyl-CoA. Tetradecanoyl-CoA + FAD <=> trans-Tetradec-2-enoyl-CoA + FADH2 (R03990, EC 1.3.3.6). Catalysed by acyl-CoA oxidase: KA713_11610.
Lauroyl-CoA => 2-trans-Dodecenoyl-CoA. Lauroyl-CoA + FAD <=> 2-trans-Dodecenoyl-CoA + FADH2 (R03857, EC 1.3.3.6). Catalysed by acyl-CoA oxidase: KA713_11610.
Decanoyl-CoA => trans-Dec-2-enoyl-CoA. Decanoyl-CoA + FAD <=> trans-Dec-2-enoyl-CoA + FADH2 (R04754, EC 1.3.3.6). Catalysed by acyl-CoA oxidase: KA713_11610.
Octanoyl-CoA => trans-Oct-2-enoyl-CoA. Octanoyl-CoA + FAD <=> trans-Oct-2-enoyl-CoA + FADH2 (R03777, EC 1.3.3.6). Catalysed by acyl-CoA oxidase: KA713_11610.
Hexanoyl-CoA => trans-Hex-2-enoyl-CoA. Hexanoyl-CoA + FAD <=> trans-Hex-2-enoyl-CoA + FADH2 (R04751, EC 1.3.3.6, 1.3.8.1). Catalysed by acyl-CoA oxidase: KA713_11610; butyryl-CoA dehydrogenase: KA713_17115.
Butanoyl-CoA => Crotonoyl-CoA. Butanoyl-CoA + FAD <=> FADH2 + Crotonoyl-CoA (R01175, EC 1.3.3.6, 1.3.8.1). Catalysed by acyl-CoA oxidase: KA713_11610; butyryl-CoA dehydrogenase: KA713_17115.
Hexadecanoic acid <=> Palmitoyl-CoA. ATP + Hexadecanoic acid + CoA <=> AMP + Palmitoyl-CoA + Diphosphate (R01280, EC 6.2.1.3). Catalysed by long-chain-fatty-acid---CoA ligase: KA713_06420.
Aldehyde <=> Fatty acid. Aldehyde + NAD+ + H2O <=> Fatty acid + NADH + H+ (R00631, EC 1.2.1.3). Catalysed by aldehyde dehydrogenase (NAD+): KA713_15010.

Name of this pathway: Fatty acid degradation - Chryseotalea sp. WA131a
KEGG pathway chrw00071
Class: Metabolism > Lipid metabolism

[Modules complete in this genome]
beta-Oxidation, acyl-CoA synthesis (M00086)
beta-Oxidation (M00087)
